Organism: Mycobacterium attenuatum. Proteins placed by automatic annotation (unreviewed entries).

Sub-pathway: IMP from hypoxanthine
Step 1 of 1: hypoxanthine phosphoribosyltransferase (EC 2.4.2.8). Genes: hpt (LAUMK136_05078, A0A498QF60)
  IMP + diphosphate = hypoxanthine + 5-phospho-alpha-D-ribose 1-diphosphate [RHEA:17973]
  GMP + diphosphate = guanine + 5-phospho-alpha-D-ribose 1-diphosphate [RHEA:25424]

Pathway: IMP biosynthesis via salvage pathway (purine metabolism) in Mycobacterium attenuatum.
